GMP biosynthesis in Jeotgalibacillus salarius

Class: Purine metabolism. Proteins placed by automatic annotation (unreviewed entries).

Sub-pathway: GMP from XMP (L-Gln route)
Step 1 of 1: GMP synthase (glutamine-hydrolyzing) (EC 6.3.5.2). Genes: guaA (E2626_10870, A0A4Y8LHD5)
  XMP + L-glutamine + ATP + H2O = GMP + L-glutamate + AMP + diphosphate + 2 H(+) [RHEA:11680]
